A KEGG organism pathway
Organism: Terrisporobacter mayombei (Prokaryotes > Bacteria > Clostridia > Terrisporobacter)
Genes are placed on KEGG's reference pathway by orthology. The organism may not use every step.

## Reaction sequence 1
Step 1: Tetrahydrofolate <=> 5,10-Methylenetetrahydrofolate. 5,10-Methylenetetrahydrofolate + Glycine + H2O <=> Tetrahydrofolate + L-Serine (R00945, EC 2.1.2.1). Catalysed by glycine hydroxymethyltransferase: glyA_1 (TEMA_20210), glyA_2 (TEMA_35330).
Step 2: 5,10-Methylenetetrahydrofolate <=> 5,10-Methenyltetrahydrofolate. 5,10-Methylenetetrahydrofolate + NADP+ <=> 5,10-Methenyltetrahydrofolate + NADPH (R01220, EC 1.5.1.5). Catalysed by methylenetetrahydrofolate dehydrogenase (NADP+) / methenyltetrahydrofolate cyclohydrolase: folD_1 (TEMA_25170), folD (TEMA_26130).
Step 3: 5,10-Methenyltetrahydrofolate <=> 10-Formyltetrahydrofolate. 5,10-Methenyltetrahydrofolate + H2O <=> 10-Formyltetrahydrofolate + H+ (R01655, EC 3.5.4.9). Catalysed by methylenetetrahydrofolate dehydrogenase (NADP+) / methenyltetrahydrofolate cyclohydrolase: folD_1, folD; methenyltetrahydrofolate cyclohydrolase: fchA_1 (TEMA_23000), fchA_2 (TEMA_26140).
Step 4: 10-Formyltetrahydrofolate <=> Tetrahydrofolate. Tetrahydrofolate + Formate + ATP <=> ADP + Orthophosphate + 10-Formyltetrahydrofolate (R00943, EC 6.3.4.3). Catalysed by formate--tetrahydrofolate ligase: fhs_1 (TEMA_25020), fhs_2 (TEMA_26150).

## Further reactions
- L-Methionine => S-Adenosyl-L-methionine. Orthophosphate + Diphosphate + S-Adenosyl-L-methionine <=> ATP + L-Methionine + H2O (R00177, EC 2.5.1.6). Catalysed by S-adenosylmethionine synthetase: metK_1 (TEMA_22060), metK_2 (TEMA_27680).
- 5-Methyltetrahydrofolate <=> Tetrahydrofolate. 5-Methyltetrahydrofolate + L-Homocysteine <=> Tetrahydrofolate + L-Methionine (R00946, EC 2.1.1.13). Catalysed by 5-methyltetrahydrofolate--homocysteine methyltransferase: metH_2 (TEMA_28610).
- 5,10-Methylenetetrahydrofolate <=> Tetrahydrofolate. 5,10-Methylenetetrahydrofolate + dUMP + NADPH + H+ <=> Tetrahydrofolate + dTMP + NADP+ (R06613, EC 2.1.1.148). Catalysed by thymidylate synthase (FAD): thyX_1 (TEMA_25160), thyX_2 (TEMA_30350).
- 5,10-Methylenetetrahydrofolate => 5-Methyltetrahydrofolate. 5-Methyltetrahydrofolate + NAD+ <=> 5,10-Methylenetetrahydrofolate + NADH + H+ (R07168, EC 1.5.1.54). Catalysed by methylenetetrahydrofolate reductase (NADH): metF (TEMA_26110).
- Folinic acid => 5,10-Methenyltetrahydrofolate. ATP + Folinic acid + H+ <=> ADP + Orthophosphate + 5,10-Methenyltetrahydrofolate (R02301, EC 6.3.3.2). Catalysed by glutamate formiminotransferase / 5-formyltetrahydrofolate cyclo-ligase: TEMA_23020; 5-formyltetrahydrofolate cyclo-ligase: TEMA_32100.
- 5-Formiminotetrahydrofolate <=> Tetrahydrofolate. 5-Formiminotetrahydrofolate + L-Glutamate <=> Tetrahydrofolate + N-Formimino-L-glutamate (R02287, EC 2.1.2.5). Catalysed by glutamate formiminotransferase / 5-formyltetrahydrofolate cyclo-ligase: TEMA_23020.
- 5,10-Methenyltetrahydrofolate => Tetrahydrofolate. 5'-Phosphoribosylglycinamide + 5,10-Methenyltetrahydrofolate + H2O <=> 5'-Phosphoribosyl-N-formylglycinamide + Tetrahydrofolate (R04326, EC 2.1.2.2). Catalysed by phosphoribosylglycinamide formyltransferase 1: purN (TEMA_27240).
- Folinic acid => Tetrahydrofolate. Folinic acid + L-Glutamate <=> Tetrahydrofolate + N-Formyl-L-glutamate (R03189, EC 2.1.2.5). Catalysed by glutamate formiminotransferase / 5-formyltetrahydrofolate cyclo-ligase: TEMA_23020.
- 10-Formyltetrahydrofolate <=> Tetrahydrofolate. 10-Formyltetrahydrofolate + 5'-Phosphoribosylglycinamide <=> Tetrahydrofolate + 5'-Phosphoribosyl-N-formylglycinamide (R04325, EC 2.1.2.2). Catalysed by phosphoribosylglycinamide formyltransferase 1: purN.
- 10-Formyltetrahydrofolate <=> Tetrahydrofolate. 10-Formyltetrahydrofolate + 1-(5'-Phosphoribosyl)-5-amino-4-imidazolecarboxamide <=> Tetrahydrofolate + 1-(5'-Phosphoribosyl)-5-formamido-4-imidazolecarboxamide (R04560, EC 2.1.2.3). Catalysed by phosphoribosylaminoimidazolecarboxamide formyltransferase / IMP cyclohydrolase: purH_1 (TEMA_18150), purH_2 (TEMA_27230).

## Other genes on the map
- gcvPA_1 (TEMA_13850): putative glycine dehydrogenase (decarboxylating) subunit 1 [K00282; EC 1.4.4.2]
- gcvPA_2 (TEMA_36200): glycine dehydrogenase (decarboxylating) subunit 1 [K00282; EC 1.4.4.2]
- gcvPB_1 (TEMA_13840): putative glycine dehydrogenase (decarboxylating) subunit 2 [K00283; EC 1.4.4.2]
- gcvPB_2 (TEMA_36210): putative glycine dehydrogenase (decarboxylating) subunit 2 [K00283; EC 1.4.4.2]
- lpdA (TEMA_26100): Dihydrolipoyl dehydrogenase [K00382; EC 1.8.1.4]
- gcvH (TEMA_26040): Glycine cleavage system H protein [K02437]

The pathway described above: One carbon pool by folate - Terrisporobacter mayombei
KEGG pathway tmy00670
Class: Metabolism > Metabolism of cofactors and vitamins

## Modules complete in this genome
- C1-unit interconversion, prokaryotes (M00140)
